Glycerol degradation via glycerol kinase pathway in Stecheria intestinalis

Class: Polyol metabolism. Proteins placed by automatic annotation (unreviewed entries).

Sub-pathway: sn-glycerol 3-phosphate from glycerol
Step 1 of 1: glycerol kinase (EC 2.7.1.30). Genes: glpK (FYJ51_00820, A0A7X2TET9)
  glycerol + ATP = sn-glycerol 3-phosphate + ADP + H(+) [RHEA:21644]
